Pathway: Riboflavin metabolism - Streptomyces violaceoruber
KEGG pathway svu00740
Organism: Streptomyces violaceoruber (Prokaryotes > Bacteria > Actinomycetota > Streptomyces)
The steps and any description are KEGG's general ones. This genome's genes are matched to them by orthology.
Class: Metabolism > Metabolism of cofactors and vitamins

Riboflavin biosynthesis, plants and bacteria, GTP => riboflavin/FMN/FAD (module M00125, complete in this genome):
Step 1: GTP => 2,5-Diamino-6-(5-phospho-D-ribosylamino)pyrimidin-4(3H)-one. GTP + 4 H2O <=> Formate + 2,5-Diamino-6-(5-phospho-D-ribosylamino)pyrimidin-4(3H)-one + 2 Orthophosphate (R00425, EC 3.5.4.25). Catalysed by 3,4-dihydroxy 2-butanone 4-phosphate synthase / GTP cyclohydrolase II: B1H20_04140.
Step 2: 2,5-Diamino-6-(5-phospho-D-ribosylamino)pyrimidin-4(3H)-one => 5-Amino-6-(5'-phosphoribosylamino)uracil. 2,5-Diamino-6-(5-phospho-D-ribosylamino)pyrimidin-4(3H)-one + H2O <=> 5-Amino-6-(5'-phosphoribosylamino)uracil + Ammonia (R03459, EC 3.5.4.26). Catalysed by diaminohydroxyphosphoribosylaminopyrimidine deaminase / 5-amino-6-(5-phosphoribosylamino)uracil reductase: B1H20_04155.
Step 3: 5-Amino-6-(5'-phosphoribosylamino)uracil => 5-Amino-6-(5'-phospho-D-ribitylamino)uracil. 5-Amino-6-(5'-phospho-D-ribitylamino)uracil + NADP+ <=> 5-Amino-6-(5'-phosphoribosylamino)uracil + NADPH + H+ (R03458, EC 1.1.1.193). Catalysed by diaminohydroxyphosphoribosylaminopyrimidine deaminase / 5-amino-6-(5-phosphoribosylamino)uracil reductase: B1H20_04155.
Step 4: 5-Amino-6-(5'-phospho-D-ribitylamino)uracil => 5-Amino-6-(1-D-ribitylamino)uracil. 5-Amino-6-(5'-phospho-D-ribitylamino)uracil + H2O <=> 5-Amino-6-(1-D-ribitylamino)uracil + Orthophosphate (R07280, EC 3.1.3.104). Catalysed by FMN hydrolase / 5-amino-6-(5-phospho-D-ribitylamino)uracil phosphatase: B1H20_13640, B1H20_14675.
Step 5: New starting compound: D-Ribulose 5-phosphate => L-3,4-Dihydroxybutan-2-one 4-phosphate. D-Ribulose 5-phosphate <=> L-3,4-Dihydroxybutan-2-one 4-phosphate + Formate (R07281, EC 4.1.99.12). Catalysed by 3,4-dihydroxy 2-butanone 4-phosphate synthase / GTP cyclohydrolase II: B1H20_04140.
Step 6: 5-Amino-6-(1-D-ribitylamino)uracil + L-3,4-Dihydroxybutan-2-one 4-phosphate => 6,7-Dimethyl-8-(D-ribityl)lumazine. 5-Amino-6-(1-D-ribitylamino)uracil + L-3,4-Dihydroxybutan-2-one 4-phosphate <=> 6,7-Dimethyl-8-(D-ribityl)lumazine + 2 H2O + Orthophosphate (R04457, EC 2.5.1.78). Catalysed by 6,7-dimethyl-8-ribityllumazine synthase: B1H20_04135.
Step 7: 6,7-Dimethyl-8-(D-ribityl)lumazine => Riboflavin. 2 6,7-Dimethyl-8-(D-ribityl)lumazine <=> Riboflavin + 5-Amino-6-(1-D-ribitylamino)uracil (R00066, EC 2.5.1.9). Catalysed by riboflavin synthase: B1H20_04150.
Step 8: Riboflavin => FMN. ATP + Riboflavin <=> ADP + FMN (R00549, EC 2.7.1.26). Catalysed by riboflavin kinase / FMN adenylyltransferase: B1H20_27015.
Step 9: FMN => FAD. ATP + FMN <=> Diphosphate + FAD (R00161, EC 2.7.7.2). Catalysed by riboflavin kinase / FMN adenylyltransferase: B1H20_27015.

Further reactions:
* FMN => Riboflavin. FMN + H2O <=> Riboflavin + Orthophosphate (R00548, EC 3.1.3.102). Catalysed by FMN hydrolase / 5-amino-6-(5-phospho-D-ribitylamino)uracil phosphatase: B1H20_13640, B1H20_14675.
* Dimethylallyl phosphate + Reduced FMN => Prenylated FMNH2. Dimethylallyl phosphate + Reduced FMN <=> Prenylated FMNH2 + Orthophosphate (R11225, EC 2.5.1.129). Catalysed by flavin prenyltransferase: B1H20_13875.
* FMN => Reduced FMN. Reduced FMN + NADP+ <=> FMN + NADPH + H+ (R05706, EC 1.5.1.38). Catalysed by FMN reductase: B1H20_16235.

Other genes on the map:
* B1H20_31965: phenolic acid decarboxylase subunit

Modules complete in this genome:
* Riboflavin biosynthesis, plants and bacteria, GTP => riboflavin/FMN/FAD (M00125)
